Protein pupylation in Nocardia ignorata

Class: Protein modification. Proteins placed by automatic annotation (unreviewed entries).

Other members. Genes: pafA (DFR75_101158, A0A4R6PSR1)
